A KEGG organism pathway
Organism: Radiobacillus deserti (Prokaryotes > Bacteria > Bacilli > Radiobacillus)
The steps and any description are KEGG's general ones. This genome's genes are matched to them by orthology.

Reaction sequence 1:
1) Pyruvate + Thiamin diphosphate => 2-(alpha-Hydroxyethyl)thiamine diphosphate. Pyruvate + Thiamin diphosphate <=> 2-(alpha-Hydroxyethyl)thiamine diphosphate + CO2 (R00014, EC 1.2.4.1). Catalysed by pyruvate dehydrogenase E1 component subunit alpha: pdhA (FN924_07585); pyruvate dehydrogenase E1 component subunit beta: FN924_07590.
2) 2-(alpha-Hydroxyethyl)thiamine diphosphate + Enzyme N6-(lipoyl)lysine <=> [Dihydrolipoyllysine-residue acetyltransferase] S-acetyldihydrolipoyllysine + Thiamin diphosphate (R03270, EC 1.2.4.1). Catalysed by pyruvate dehydrogenase E1 component subunit alpha: pdhA; pyruvate dehydrogenase E1 component subunit beta: FN924_07590.
3) [Dihydrolipoyllysine-residue acetyltransferase] S-acetyldihydrolipoyllysine <=> Acetyl-CoA + Enzyme N6-(dihydrolipoyl)lysine. Acetyl-CoA + Enzyme N6-(dihydrolipoyl)lysine <=> CoA + [Dihydrolipoyllysine-residue acetyltransferase] S-acetyldihydrolipoyllysine (R02569, EC 2.3.1.12). Catalysed by pyruvate dehydrogenase E2 component (dihydrolipoyllysine-residue acetyltransferase): FN924_07595.
Alternative to steps 1-3: Pyruvate => Acetyl-CoA. Pyruvate + CoA + NAD+ <=> Acetyl-CoA + CO2 + NADH + H+ (R00209, EC 1.2.1.104). Catalysed by pyruvate dehydrogenase E1 component subunit alpha: pdhA; pyruvate dehydrogenase E1 component subunit beta: FN924_07590; dihydrolipoyl dehydrogenase: lpdA (FN924_07600), lpdA (FN924_10315); pyruvate dehydrogenase E2 component (dihydrolipoyllysine-residue acetyltransferase): FN924_07595.
4) Enzyme N6-(dihydrolipoyl)lysine <=> Enzyme N6-(lipoyl)lysine. Enzyme N6-(dihydrolipoyl)lysine + NAD+ <=> Enzyme N6-(lipoyl)lysine + NADH + H+ (R07618, EC 1.8.1.4). Catalysed by dihydrolipoyl dehydrogenase: lpdA.

Reaction sequence 2:
1) Phosphoenolpyruvate + CO2 => Oxaloacetate. Orthophosphate + Oxaloacetate <=> H2O + Phosphoenolpyruvate + CO2 (R00345, EC 4.1.1.31). Catalysed by phosphoenolpyruvate carboxylase: FN924_14780.
2) Oxaloacetate <=> (S)-Malate. (S)-Malate + NAD+ <=> Oxaloacetate + NADH + H+ (R00342, EC 1.1.1.37). Catalysed by malate dehydrogenase: mdh (FN924_11950).

Further reactions:
Acetyl-CoA <=> Acetyl phosphate. Acetyl-CoA + Orthophosphate <=> CoA + Acetyl phosphate (R00230, EC 2.3.1.8). Catalysed by phosphate acetyltransferase: pta (FN924_16895).
Phosphoenolpyruvate => Pyruvate. ATP + Pyruvate <=> ADP + Phosphoenolpyruvate (R00200, EC 2.7.1.40). Catalysed by pyruvate kinase: pyk (FN924_11980).
Acetyl phosphate => Acetate. Acetyl phosphate + H2O <=> Acetate + Orthophosphate (R00317, EC 3.6.1.7). Catalysed by acylphosphatase: FN924_09475.
Acetate <=> Acetyl adenylate. ATP + Acetate <=> Diphosphate + Acetyl adenylate (R00316, EC 6.2.1.1). Catalysed by acetyl-CoA synthetase: acsA (FN924_14085), FN924_03540, acsA (FN924_00140).
Acetyl adenylate <=> Acetyl-CoA. Acetyl adenylate + CoA <=> AMP + Acetyl-CoA (R00236, EC 6.2.1.1). Catalysed by acetyl-CoA synthetase: acsA, FN924_03540.
(S)-Malate <=> Pyruvate. (S)-Malate + NAD+ <=> Pyruvate + CO2 + NADH + H+ (R00214, EC 1.1.1.38). Catalysed by malate dehydrogenase (oxaloacetate-decarboxylating): FN924_12005.
Acetyl-CoA => Malonyl-CoA. ATP + Acetyl-CoA + HCO3- <=> ADP + Orthophosphate + Malonyl-CoA (R00742, EC 6.4.1.2). Catalysed by acetyl-CoA carboxylase, biotin carboxylase subunit: accC (FN924_10420); acetyl-CoA carboxylase carboxyl transferase subunit alpha: accA (FN924_11990); acetyl-CoA carboxylase carboxyl transferase subunit beta: FN924_11995; acetyl-CoA carboxylase biotin carboxyl carrier protein: accB (FN924_10425).
Acetyl-CoA => alpha-Isopropylmalate. alpha-Isopropylmalate + CoA <=> Acetyl-CoA + 3-Methyl-2-oxobutanoic acid + H2O (R01213, EC 2.3.3.13). Catalysed by 2-isopropylmalate synthase: FN924_07320.
Oxaloacetate <=> Phosphoenolpyruvate. ATP + Oxaloacetate <=> ADP + Phosphoenolpyruvate + CO2 (R00341, EC 4.1.1.49). Catalysed by phosphoenolpyruvate carboxykinase (ATP): pckA (FN924_06985).
Phosphoenolpyruvate => Pyruvate. Nucleoside triphosphate + Pyruvate <=> NDP + Phosphoenolpyruvate (R02320, EC 2.7.1.40). Catalysed by pyruvate kinase: pyk.
(S)-Malate <=> Fumarate. (S)-Malate <=> Fumarate + H2O (R01082, EC 4.2.1.2). Catalysed by fumarate hydratase, class II: fumC (FN924_05635).
(S)-Lactate <=> Pyruvate. (S)-Lactate + NAD+ <=> Pyruvate + NADH + H+ (R00703, EC 1.1.1.27). Catalysed by L-lactate dehydrogenase: FN924_14075.
Ethanol <=> Acetaldehyde. Ethanol + NAD+ <=> Acetaldehyde + NADH + H+ (R00754, EC 1.1.1.1). Catalysed by S-(hydroxymethyl)glutathione dehydrogenase / alcohol dehydrogenase: FN924_05525.
(R)-S-Lactoylglutathione => (R)-Lactate. (R)-S-Lactoylglutathione + H2O <=> Glutathione + (R)-Lactate (R01736, EC 3.1.2.6). Catalysed by hydroxyacylglutathione hydrolase: FN924_10620.
Methylglyoxal <=> (S)-Lactaldehyde. (S)-Lactaldehyde + NADP+ <=> Methylglyoxal + NADPH + H+ (R02260, EC 1.1.1.283). Catalysed by methylglyoxal/glyoxal reductase: FN924_17465, FN924_05215.
(R)-S-Lactoylglutathione <=> Methylglyoxal. (R)-S-Lactoylglutathione <=> Glutathione + Methylglyoxal (R02530, EC 4.4.1.5). Catalysed by lactoylglutathione lyase: FN924_17670, FN924_13495, FN924_17210, FN924_13645.

Compounds on the reference map, across all species:
Pyruvate; Acetyl-CoA; Acetate; Oxaloacetate; Succinate; Formate; Thiamin diphosphate; Phosphoenolpyruvate; Malonyl-CoA; Acetaldehyde; Fumarate; (S)-Malate; (S)-Lactate; Acetyl phosphate; (R)-Lactate; Acetoacetyl-CoA; (S)-Lactaldehyde; Ethanol; Methylglyoxal; (R)-Lactaldehyde; (R)-2-Hydroxybutane-1,2,4-tricarboxylate; (R)-2-Ethylmalate; alpha-Isopropylmalate; Acetylenedicarboxylate; (R)-S-Lactoylglutathione; 2-Hydroxyethylenedicarboxylate; 2-(alpha-Hydroxyethyl)thiamine diphosphate; Acetyl adenylate; 2-Propylmalate; Enzyme N6-(lipoyl)lysine; Enzyme N6-(dihydrolipoyl)lysine; [Dihydrolipoyllysine-residue acetyltransferase] S-acetyldihydrolipoyllysine

The pathway described above: Pyruvate metabolism - Radiobacillus deserti
KEGG pathway aqt00620
Class: Metabolism > Carbohydrate metabolism

Modules complete in this genome:
CAM (Crassulacean acid metabolism), dark (M00168)
Pyruvate oxidation, pyruvate => acetyl-CoA (M00307)

Related pathways:
Glycolysis / Gluconeogenesis; Citrate cycle (TCA cycle); Fatty acid biosynthesis; Alanine, aspartate and glutamate metabolism; Glycine, serine and threonine metabolism; Valine, leucine and isoleucine biosynthesis; Lysine biosynthesis; Glyoxylate and dicarboxylate metabolism; Propanoate metabolism; Butanoate metabolism; Nicotinate and nicotinamide metabolism
